Organism: Kiloniella spongiae. Proteins placed by automatic annotation (unreviewed entries).

Sub-pathway: L-homocysteine from O-succinyl-L-homoserine
Step 1 of 1. Genes: metZ (WH96_01355, A0A0H2N153)
  O-succinyl-L-homoserine + hydrogen sulfide = L-homocysteine + succinate [RHEA:27826]

Sub-pathway: L-homoserine from L-aspartate
Step 1 of 3: aspartate kinase (EC 2.7.2.4). Genes: WH96_17605 (A0A0H2MAE1)
  L-aspartate + ATP = 4-phospho-L-aspartate + ADP [RHEA:23776]
Step 2 of 3: aspartate-semialdehyde dehydrogenase (EC 1.2.1.11). Genes: asd (WH96_14920, A0A0H2MBU0)
  L-aspartate 4-semialdehyde + phosphate + NADP(+) = 4-phospho-L-aspartate + NADPH + H(+) [RHEA:24284]

Not placed at a step:
Other members. Genes: WH96_05600 (A0A0H2MGP9), WH96_18140 (A0A0H2MRZ3)

Pathway: L-methionine biosynthesis via de novo pathway (amino-acid biosynthesis) in Kiloniella spongiae.
